Protein homeostasis > ubiquitin-proteasome system > N-degron pathways > Pro/N-degron pathway > GID ubiquitination complex > component GID7
Coffea canephora, MapMan bin assignment (PLAZA 5.0)

Identifier: 19.2.1.3.1.7
Parent bin: Protein homeostasis > ubiquitin-proteasome system > N-degron pathways > Pro/N-degron pathway > GID ubiquitination complex

Genes assigned to this bin (2):
- Cc01_g17630
- Cc05_g00850
